Organism: Musa acuminata
Source: MapMan bin assignment (PLAZA 5.0)

Genes assigned to this bin (2):
- Ma02_g16600
- Ma04_g30670

MapMan bin: Coenzyme metabolism > lipoic acid biosynthesis > lipoate synthase
Identifier: 7.15.1
Parent bin: Coenzyme metabolism > lipoic acid biosynthesis
